7,8-dihydroneopterin triphosphate biosynthesis in Streptomyces chromofuscus

Class: Cofactor biosynthesis. Proteins placed by automatic annotation (unreviewed entries).

Sub-pathway: 7,8-dihydroneopterin triphosphate from GTP
Step 1 of 1: GTP cyclohydrolase I (EC 3.5.4.16). Genes: folE (IPT68_20280, A0A7M2T0K9), folE (IPT68_25215, A0A7M2THV6)
  GTP + H2O = 7,8-dihydroneopterin 3'-triphosphate + formate + H(+) [RHEA:17473]
